Tricarboxylic acid cycle in Bacillus velezensis FZB42

Class: Carbohydrate metabolism. Proteins placed by automatic annotation (unreviewed entries).

Sub-pathway: (S)-malate from fumarate
Step 1 of 1: fumarate hydratase (EC 4.2.1.2). Genes: fumC (RBAM_030160, A7Z8M1)
  (S)-malate = fumarate + H2O [RHEA:12460]

Sub-pathway: isocitrate from oxaloacetate
Step 1 of 2: citrate synthase (unknown stereospecificity) (EC 2.3.3.16); citrate (Si)-synthase (EC 2.3.3.1). Genes: RBAM_009700 (A7Z2V8), mmgD (RBAM_022420, A7Z6H7), citZ (RBAM_026180, A7Z7K0)
  oxaloacetate + acetyl-CoA + H2O = citrate + CoA + H(+) [RHEA:16845]
Step 2 of 2: aconitate hydratase (EC 4.2.1.3). Genes: acnA (RBAM_017800, A7Z567)
  citrate = D-threo-isocitrate [RHEA:10336]

Sub-pathway: succinate from succinyl-CoA (ligase route)
Step 1 of 1: succinate--CoA ligase (ADP-forming) (EC 6.2.1.5); succinate--CoA ligase (GDP-forming) (EC 6.2.1.4). Genes: sucD (RBAM_015930, A7Z4N0)
  succinate + ATP + CoA = succinyl-CoA + ADP + phosphate [RHEA:17661]
  GTP + succinate + CoA = succinyl-CoA + GDP + phosphate [RHEA:22120]
